Naphthalene degradation - Dinoroseobacter shibae
KEGG pathway dsh00626
Organism: Dinoroseobacter shibae (Prokaryotes > Bacteria > Alphaproteobacteria > Dinoroseobacter)
The steps and any description are KEGG's general ones. This genome's genes are matched to them by orthology.
Class: Metabolism > Xenobiotics biodegradation and metabolism

Reactions:
  1-Hydroxymethylnaphthalene => 1-Naphthaldehyde. 1-Hydroxymethylnaphthalene + NAD+ <=> 1-Naphthaldehyde + NADH + H+ (R06917, EC 1.1.1.1). Catalysed by alcohol dehydrogenase: Dshi_1078; S-(hydroxymethyl)glutathione dehydrogenase / alcohol dehydrogenase: adhI (Dshi_0103), Dshi_0473; alcohol dehydrogenase, propanol-preferring: adhA (Dshi_0931).
  (2-Naphthyl)methanol => 2-Naphthaldehyde. (2-Naphthyl)methanol + NAD+ <=> 2-Naphthaldehyde + NADH + H+ (R06927, EC 1.1.1.1). Catalysed by alcohol dehydrogenase: Dshi_1078; S-(hydroxymethyl)glutathione dehydrogenase / alcohol dehydrogenase: adhI, Dshi_0473; alcohol dehydrogenase, propanol-preferring: adhA.
